Organism: Eucalyptus grandis
Source: MapMan bin assignment (PLAZA 5.0)

Genes assigned to this bin (3):
- Eucgr.D02397
- Eucgr.D02410
- LOC104442197 (peroxisome biogenesis protein 16)

MapMan bin: Protein translocation > peroxisome > PEX19 insertion system > PEX3-recruiting component PEX16
Identifier: 23.4.2.3
Parent bin: Protein translocation > peroxisome > PEX19 insertion system
